Citric Acid Cycle in Serratia symbiotica type strain CWBI 2 3
Subsystem of EMBL GEMs Serratia symbiotica type strain CWBI 2 3, a genome-scale metabolic model of Serratia symbiotica type strain CWBI 2 3. It holds 11 reactions and 11 genes.
The model file names no subsystems; reactions are grouped by the subsystem or pathway that their identifiers have in BiGG, VMH, KEGG or MetaCyc, so a group may be only a fragment of its pathway.

1. Fumarase (FUM), EC 4.2.1.2
   Fumarate + H2O <=> L-Malate  (cytosol)
   Genes: fumA [WP_040263218_1]

2. Malate dehydrogenase (MDH), EC 1.1.1.37
   L-Malate + NAD+ <=> H+ + NADH + Oxaloacetate  (cytosol)
   Genes: mdh [WP_040264522_1]

3. Citrate synthase (CS), EC 2.3.3.3
   Acetyl-CoA + H2O + Oxaloacetate => Citrate + CoA + H+  (cytosol)
   Genes: SYMBAF_RS09545 [WP_006708518_1]

4. Aconitase (ACONT), EC 4.2.1.3
   Citrate <=> Isocitrate  (cytosol)
   Genes: acnB [WP_040263205_1]

5. Aconitase (half-reaction B, Isocitrate hydro-lyase) (ACONTb), EC 4.2.1.3
   Cis-Aconitate + H2O <=> Isocitrate  (cytosol)
   Genes: acnB [WP_040263205_1]

6. Isocitrate dehydrogenase (NADP) (ICDHyr), EC 1.1.1.42
   Isocitrate + NADP+ <=> 2-Oxoglutarate + CO2 + NADPH  (cytosol)
   Genes: icd [WP_040265827_1]

7. 2-Oxogluterate dehydrogenase (AKGDH), EC 2.3.1.61
   2-Oxoglutarate + CoA + NAD+ => CO2 + NADH + Succinyl-CoA  (cytosol)
   Genes: lpdA [WP_040263207_1] and sucA [WP_040264875_1] and odhB [WP_040264876_1]

8. Succinyl-CoA synthetase (ADP-forming) (SUCOAS), EC 6.2.1.5
   ATP + CoA + Succinate <=> ADP + Phosphate + Succinyl-CoA  (cytosol)
   Genes: sucC [WP_040264877_1] and sucD [WP_040264878_1]

9. Aconitase (half-reaction A, Citrate hydro-lyase) (ACONTa), EC 4.2.1.3
   Citrate <=> Cis-Aconitate + H2O  (cytosol)
   Genes: acnB [WP_040263205_1]

10. Malate dehydrogenase (ubiquinone 8 as acceptor) (MDH2)
   L-Malate + Ubiquinone-8 => Oxaloacetate + Ubiquinol-8  (cytosol)
   Genes: SYMBAF_RS08740 [WP_040264986_1]

11. Malate dehydrogenase (menaquinone 8 as acceptor) (MDH3)
   L-Malate + Menaquinone 8 => Menaquinol 8 + Oxaloacetate  (cytosol)
   Genes: SYMBAF_RS08740 [WP_040264986_1]

Genes: acnB, lpdA, sucA, odhB, SYMBAF_RS09545, fumA, icd, mdh, SYMBAF_RS08740, sucC, sucD